Adenosylcobalamin biosynthesis in Roseicyclus elongatus DSM 19469

Class: Cofactor biosynthesis. Proteins placed by automatic annotation (unreviewed entries).

Sub-pathway: cob(II)yrinate a,c-diamide from precorrin-2 (aerobic route)
Step 9 of 10: hydrogenobyrinic acid a,c-diamide synthase (glutamine-hydrolyzing) (EC 6.3.5.9). Genes: cobB (roselon_02167, W8S2V2), cobB (roselon_02140, W8SPP9)
  hydrogenobyrinate + 2 L-glutamine + 2 ATP + 2 H2O = hydrogenobyrinate a,c-diamide + 2 L-glutamate + 2 ADP + 2 phosphate + 2 H(+) [RHEA:12544]

Sub-pathway: adenosylcobalamin from cob(II)yrinate a,c-diamide
Step 2 of 7: corrinoid adenosyltransferase (EC 2.5.1.17). Genes: roselon_02143 (W8RTI9)
  2 cob(II)yrinate a,c diamide + reduced [electron-transfer flavoprotein] + 2 ATP = 2 adenosylcob(III)yrinate a,c-diamide + 2 triphosphate + oxidized [electron-transfer flavoprotein] + 3 H(+) [RHEA:11528]
  2 cob(II)alamin + reduced [electron-transfer flavoprotein] + 2 ATP = 2 adenosylcob(III)alamin + 2 triphosphate + oxidized [electron-transfer flavoprotein] + 3 H(+) [RHEA:28671]
Step 5 of 7: adenosylcobinamide-phosphate guanylyltransferase (EC 2.7.7.62); adenosylcobinamide kinase (EC 2.7.1.156). Genes: roselon_00399 (W8RNW9)
  adenosylcob(III)inamide phosphate + GTP + H(+) = adenosylcob(III)inamide-GDP + diphosphate [RHEA:22712]
  adenosylcob(III)inamide + GTP = adenosylcob(III)inamide phosphate + GDP + H(+) [RHEA:15765]
  adenosylcob(III)inamide + ATP = adenosylcob(III)inamide phosphate + ADP + H(+) [RHEA:15769]
Step 5 of 7: adenosylcobinamide-phosphate guanylyltransferase (EC 2.7.7.62); adenosylcobinamide kinase (EC 2.7.1.156). Genes: roselon_02147 (W8S2T2)
  adenosylcob(III)inamide phosphate + GTP + H(+) = adenosylcob(III)inamide-GDP + diphosphate [RHEA:22712]
  adenosylcob(III)inamide + ATP = adenosylcob(III)inamide phosphate + ADP + H(+) [RHEA:15769]
  adenosylcob(III)inamide + GTP = adenosylcob(III)inamide phosphate + GDP + H(+) [RHEA:15765]
Step 7 of 7: adenosylcobinamide-GDP ribazoletransferase (EC 2.7.8.26). Genes: cobS (roselon_02149, W8RTF2)
  alpha-ribazole 5'-phosphate + adenosylcob(III)inamide-GDP = adenosylcob(III)alamin 5'-phosphate + GMP + H(+) [RHEA:23560]
  alpha-ribazole + adenosylcob(III)inamide-GDP = adenosylcob(III)alamin + GMP + H(+) [RHEA:16049]

Not placed at a step:
Member: threonine-phosphate decarboxylase (EC 4.1.1.81). Genes: roselon_02184 (W8S2W6)
  O-phospho-L-threonine + H(+) = (R)-1-aminopropan-2-yl phosphate + CO2 [RHEA:11492]
Other members. Genes: roselon_02164 (W8RTG8), roselon_02163 (W8RTK6), cobQ (roselon_02152, W8S2T7), roselon_02162 (W8S2U7), cobQ (roselon_02146, W8S6J9), roselon_02161 (W8S6K6), roselon_02166 (W8S6K9), cobD (roselon_02183, W8S6M1), cobQ (roselon_02145, W8SPQ4), roselon_02160 (W8SPR5)
